UMP biosynthesis via salvage pathway in Faecalibacterium duncaniae

Class: Pyrimidine metabolism. Proteins placed by automatic annotation (unreviewed entries).

Sub-pathway: UMP from uracil
Step 1 of 1: uracil phosphoribosyltransferase (EC 2.4.2.9). Genes: upp (FAEPRAA2165_01116, C7H4A3)
  UMP + diphosphate = 5-phospho-alpha-D-ribose 1-diphosphate + uracil [RHEA:13017]

Sub-pathway: UMP from uridine
Step 1 of 1: uridine/cytidine kinase (EC 2.7.1.48). Genes: udk (FAEPRAA2165_02508, C7H873)
  cytidine + ATP = CMP + ADP + H(+) [RHEA:24674]
  uridine + ATP = UMP + ADP + H(+) [RHEA:16825]
